A KEGG organism pathway
Organism: Halopseudomonas maritima (Prokaryotes > Bacteria > other Gammaproteobacteria > Halopseudomonas)
The steps and any description are KEGG's general ones. This genome's genes are matched to them by orthology.

Genes:
- mfd (HV822_16020): transcription-repair coupling factor [K03723; EC 5.6.2.4]
- uvrA (HV822_06905): excinuclease ABC subunit UvrA [K03701]
- uvrB (HV822_01440): excinuclease ABC subunit UvrB [K03702]
- uvrC (HV822_18030): excinuclease ABC subunit UvrC [K03703]
- uvrD (HV822_08940): DNA helicase II [K03657; EC 5.6.2.4]
- polA (HV822_07650): DNA polymerase I [K02335; EC 2.7.7.7]
- ligA (HV822_15395): NAD-dependent DNA ligase LigA [K01972; EC 6.5.1.2]
- HV822_00065: ATP-dependent DNA helicase [K10844; EC 5.6.2.3]

Name of this pathway: Nucleotide excision repair - Halopseudomonas maritima
KEGG pathway harr03420
Class: Genetic Information Processing > Replication and repair

Nucleotide excision repair (NER) is a mechanism to recognize and repair bulky DNA damage caused by compounds, environmental carcinogens, and exposure to UV-light. In humans hereditary defects in the NER pathway are linked to at least three diseases: xeroderma pigmentosum (XP), Cockayne syndrome (CS), and trichothiodystrophy (TTD). The repair of damaged DNA involves at least 30 polypeptides within two different sub-pathways of NER known as transcription-coupled repair (TCR-NER) and global genome repair (GGR-NER). TCR refers to the expedited repair of lesions located in the actively transcribed strand of genes by RNA polymerase II (RNAP II). In GGR-NER the first step of damage recognition involves XPC-hHR23B complex together with XPE complex (in prokaryotes, uvrAB complex). The following steps of GGR-NER and TCR-NER are similar.
